Organism: Mus musculus (translated from human by orthology)
Modification: phosphorylation

Substrates and sites (the sources may list a subunit or partner of the modifying enzyme):
Ap1m1: Thr144 [HPRD, PhosphoSite, SIGNOR, phosphoELM; PMID 11877461]
Ap2m1: Thr154 [HPRD, PhosphoSite, SIGNOR, Sparser, phosphoELM; PMID 11877461, 31905947, 34315807, 11877457]; Thr156 [HPRD, PhosphoSite, SIGNOR, Sparser, phosphoELM; PMID 11877461, 31905947, 34315807, 11877457]
Numb: Thr102 [PhosphoSite, SIGNOR, phosphoELM; PMID 18657069]

Enzyme: Aak1
Protein name: AP2-associated protein kinase 1